Pathway: Biosynthesis of various plant secondary metabolites - Campylobacter ornithocola
KEGG pathway coj00999
Organism: Campylobacter ornithocola (Prokaryotes > Bacteria > Campylobacterota > Campylobacter)
Projected from a reference pathway through KEGG orthologs, so not all of it need apply to this organism.
Class: Metabolism > Biosynthesis of other secondary metabolites

[Reactions]
* L-Methionine => S-Adenosyl-L-methionine. Orthophosphate + Diphosphate + S-Adenosyl-L-methionine <=> ATP + L-Methionine + H2O (R00177, EC 2.5.1.6). Catalysed by S-adenosylmethionine synthetase: metK (CORN_1117).
* 3-Dehydroshikimate => 3,5-Dehydroshikimate. 3-Dehydroshikimate + NADP+ <=> 3,5-Dehydroshikimate + NADPH + H+ (R12885, EC 1.1.1.25). Catalysed by shikimate dehydrogenase: aroE (CORN_0509).
